Protoporphyrin-IX biosynthesis in Flavobacterium reichenbachii

Class: Porphyrin-containing compound metabolism. Proteins placed by automatic annotation (unreviewed entries).

Sub-pathway: 5-aminolevulinate from L-glutamyl-tRNA(Glu)
Step 1 of 2: glutamyl-tRNA reductase (EC 1.2.1.70). Genes: hemA (IW19_20145, A0A085ZFK8), hemA (IW19_19140, A0A085ZSS6)
  (S)-4-amino-5-oxopentanoate + tRNA(Glu) + NADP(+) = L-glutamyl-tRNA(Glu) + NADPH + H(+) [RHEA:12344]
Step 2 of 2: glutamate-1-semialdehyde 2,1-aminomutase (EC 5.4.3.8). Genes: hemL (IW19_13900, A0A085ZQ19)
  (S)-4-amino-5-oxopentanoate = 5-aminolevulinate [RHEA:14265]

Sub-pathway: coproporphyrinogen-III from 5-aminolevulinate
Step 1 of 4: porphobilinogen synthase (EC 4.2.1.24). Genes: IW19_19095 (A0A085ZSR7)
  2 5-aminolevulinate = porphobilinogen + 2 H2O + H(+) [RHEA:24064]
Step 4 of 4: uroporphyrinogen decarboxylase (EC 4.1.1.37). Genes: hemE (IW19_19125, A0A085ZSS3)
  uroporphyrinogen III + 4 H(+) = coproporphyrinogen III + 4 CO2 [RHEA:19865]

Sub-pathway: protoporphyrinogen-IX from coproporphyrinogen-III (AdoMet route)
Step 1 of 1: coproporphyrinogen dehydrogenase (EC 1.3.98.3). Genes: IW19_10165 (A0A085ZN50)
  coproporphyrinogen III + 2 S-adenosyl-L-methionine = protoporphyrinogen IX + 2 5'-deoxyadenosine + 2 L-methionine + 2 CO2 [RHEA:15425]

Sub-pathway: protoporphyrin-IX from protoporphyrinogen-IX
Step 1 of 1. Genes: IW19_19160 (A0A085ZST0)
  protoporphyrinogen IX + 3 A = protoporphyrin IX + 3 AH2 [RHEA:62000]
